Organism: Thellungiella parvula
Source: TparvulaCyc enzyme list, placed on PMN pathways by enzyme name (computationally predicted pathway/genome database)

Steps:
1. a [glycerolipid]-linoleate + 2 reduced ferredoxin [iron-sulfur] cluster + dioxygen + 2 H+ => a [glycerolipid]-α-linolenate + 2 oxidized ferredoxin [iron-sulfur] cluster + 2 H2O (EC 1.14.19.35)
   enzyme: linolenoyl-lipid 15-desaturase, encoded by TP4G12540, TP6G37280, TP3G09460
2. a [glycerolipid]-linoleate + 2 ferrocytochrome b5 + dioxygen + 2 H+ => a [glycerolipid]-α-linolenate + 2 ferricytochrome b5 + 2 H2O (EC 1.14.19.25)
   enzyme: linolenoyl-lipid 15-desaturase, encoded by TP4G12540, TP6G37280, TP3G09460

Genes (3): TP4G12540, TP6G37280, TP3G09460

This is the pathway α-linolenate biosynthesis I (plants and red algae)

Identifier: PWY-5997
Pathway class: α-Linolenate Biosynthesis
Linked pathways: a [glycerolipid]-α-linolenate -> arachidonate biosynthesis I (6-desaturase, lower eukaryotes)
Evidence in the reference record: computational

Summary (from the reference record of this pathway):
General Background α-linolenate (often refferred to as simply linolenate) is a polyunsaturated fatty acid (18:3) that is an important constituent of plant membranes. It is also known as an ω-3 fatty acid, referring to the position of the first double bond from the methyl end of the fatty acid. Seed oils are the richest sources of α-linolenate, especially those of rapeseed (canola), soybeans, walnuts, flaxseed (Linseed), perilla, chia and hemp. It is also common in the lipids that are found in thylakoid membranes in the green leaves of broadleaf plants, and in cyanobacteria and alga [PMID 4621688, 414660]. α-linolenate is an essential fatty acid for animals, and is considered an essential dietary requirement for all mammals. About This Pathway In all plant tissues, the major glycerolipids are first synthesized using only palmityl (16:0) and oleoyl (18:1) acyl groups, the products of the plastidic saturated fatty acid synthesis (see palmitate biosynthesis II (bacteria and plants), stearate biosynthesis II (plants) and oleate biosynthesis I (plants)). Subsequent desaturation of the fatty acids to the highly unsaturated forms typical of the membranes of plant cells is carried while they are already attached to lipids. Most of the oleoyl-[acp] is released from the [acp]-moiety and exported from the plastid to the endoplasmic reticulum (ER), and is converted to oleoyl-CoA in the process by the plastidic acyl-CoA synthetase. The oleoyl-CoA is incorporated into lipids, forming a 1,2-diacyl-sn-glycerol-3-phosphate, a diacylglycerol, and a phosphatidylcholine. Further desaturation of the oleoyl groups to linoleoyl groups in the ER occurrs while incorporated into lipids. The first step, which produces a lipid linoleoyl group, is catalyzed by the fatty acyl Δ15 desaturase (endoplasmic reticulum), encoded by the FAD2 gene. The second step, which produces a lipid α-linolenoyl group, is catalyzed by the FAD3-encoded fatty acyl Δ15 desaturase (endoplasmic reticulum). A smaller portion of the oleoyl-[acp] molecules can be incorporated into a 1,2-diacyl-sn-glycerol-3-phosphate and a diacylglycerol within the chloroplast. In this case, the desaturation to a lipid linoleoyl group occurs by a plastidic desaturase, which is encoded by the FAD6 gene, and further desaturation into a lipid α-linolenoyl group is catalyzed by two plastidic desaturases, encoded by the FAD7 and FAD8 genes [PMID 12232435, 11814526].
